Methylamine degradation in Saccharomonospora cyanea NA-134

Class: One-carbon metabolism. Proteins placed by automatic annotation (unreviewed entries).

Other members. Genes: SaccyDRAFT_0901 (H5XKI5)
